One subsystem of Gut microbiome atlas model msp_0813, a genome-scale metabolic model of unclassified Muribaculaceae (metagenomic species pangenome msp_0813): 3 reactions.
The model file names no subsystems; reactions are grouped by the subsystem or pathway that their identifiers have in BiGG, VMH, KEGG or MetaCyc, so a group may be only a fragment of its pathway.

- ATP + Selenate ⇌ PPi + Adenylylselenate in the cytosol. ATP:sulfate adenylyltransferase (EC 2.7.7.4), no gene assigned.
- H2O + Selenocystathionine → NH3 + Pyruvate + Selenohomocysteine in the cytosol. Selenocystathionine L-homocysteine-lyase (deaminating) (EC 4.4.1.8), no gene assigned.
- 3 NADPH + 3 H+ + Selenite → 3 H2O + 3 NADP + Selenide in the cytosol. Hydrogen selenide:NADP+ oxidoreductase (EC 1.8.1.-), no gene assigned.

Subsystem: Selenocompound metabolism